Organism: Shewanella psychrophila. Proteins placed by automatic annotation (unreviewed entries).

Sub-pathway: D-glyceraldehyde 3-phosphate and glycerone phosphate from D-glucose
Step 2 of 4: glucose-6-phosphate isomerase (EC 5.3.1.9). Genes: pgi (Sps_02398, A0A1S6HPX2)
  alpha-D-glucose 6-phosphate = beta-D-fructose 6-phosphate [RHEA:11816]
Step 4 of 4: fructose-bisphosphate aldolase (EC 4.1.2.13). Genes: Sps_02638 (A0A1S6HQJ1)
  beta-D-fructose 1,6-bisphosphate = D-glyceraldehyde 3-phosphate + dihydroxyacetone phosphate [RHEA:14729]

Sub-pathway: D-glyceraldehyde 3-phosphate from glycerone phosphate
Step 1 of 1: triose-phosphate isomerase (EC 5.3.1.1). Genes: tpiA (Sps_04253, A0A1S6HUW5)
  D-glyceraldehyde 3-phosphate = dihydroxyacetone phosphate [RHEA:18585]

Sub-pathway: pyruvate from D-glyceraldehyde 3-phosphate
Step 2 of 5: phosphoglycerate kinase (EC 2.7.2.3). Genes: pgk (Sps_02639, A0A1S6HQL4)
  (2R)-3-phosphoglycerate + ATP = (2R)-3-phospho-glyceroyl phosphate + ADP [RHEA:14801]
Step 3 of 5: phosphoglycerate mutase (2,3-diphosphoglycerate-dependent) (EC 5.4.2.11); phosphoglycerate mutase (2,3-diphosphoglycerate-independent) (EC 5.4.2.12). Genes: gpmI (Sps_05625, A0A1S6HZ16)
  (2R)-2-phosphoglycerate = (2R)-3-phosphoglycerate [RHEA:15901]
Step 4 of 5: phosphopyruvate hydratase (EC 4.2.1.11). Genes: eno (Sps_04107, A0A1S6HUI5)
  (2R)-2-phosphoglycerate = phosphoenolpyruvate + H2O [RHEA:10164]
Step 5 of 5: pyruvate kinase (EC 2.7.1.40). Genes: Sps_01124 (A0A1S6HL96)
  pyruvate + ATP = phosphoenolpyruvate + ADP + H(+) [RHEA:18157]

Pathway: glycolysis (carbohydrate degradation) in Shewanella psychrophila.
